MapMan bin: Protein homeostasis > ubiquitin-proteasome system > 26S proteasome > 20S core particle > assembly > PAC1-PAC2 assembly chaperone dimer > component PAC1
Species: Marchantia polymorpha
Database: MapMan bin assignment (MapMan store resource 538)
Identifier: 19.2.5.1.3.1.1
Parent bin: Protein homeostasis > ubiquitin-proteasome system > 26S proteasome > 20S core particle > assembly > PAC1-PAC2 assembly chaperone dimer

Genes assigned to this bin (1):
- mapoly0008s0082
